L-histidine degradation into L-glutamate in Rhodococcus maanshanensis

Class: Amino-acid degradation. Proteins placed by automatic annotation (unreviewed entries).

Sub-pathway: N-formimidoyl-L-glutamate from L-histidine
Step 1 of 3: histidine ammonia-lyase (EC 4.3.1.3). Genes: SAMN05444583_1332 (A0A1H7XJR8), SAMN05444583_1512 (A0A1H7YVE1)
  L-histidine = trans-urocanate + NH4(+) [RHEA:21232]
Step 2 of 3: urocanate hydratase (EC 4.2.1.49). Genes: hutU (SAMN05444583_1338, A0A1H7XJW0), hutU (SAMN05444583_1427, A0A1H7YM85)
  4-imidazolone-5-propanoate = trans-urocanate + H2O [RHEA:13101]
Step 3 of 3: imidazolonepropionase (EC 3.5.2.7). Genes: hutI (SAMN05444583_1337, A0A1H7XK64), hutI (SAMN05444583_1428, A0A1H7YLL7)
  4-imidazolone-5-propanoate + H2O = N-formimidoyl-L-glutamate [RHEA:23660]

Sub-pathway: L-glutamate from N-formimidoyl-L-glutamate (hydrolase route)
Step 1 of 1: formimidoylglutamase (EC 3.5.3.8). Genes: hutG (SAMN05444583_1336, A0A1H7XK20), hutG (SAMN05444583_1429, A0A1H7YMI3)
  N-formimidoyl-L-glutamate + H2O = formamide + L-glutamate [RHEA:22492]
